Pathway: Phenylalanine metabolism - Rhododendron vialii
KEGG pathway rvl00360
Organism: Rhododendron vialii (Eukaryotes > Plants > Eudicots > Heath family)
Projected from a reference pathway through KEGG orthologs, so not all of it need apply to this organism.
Class: Metabolism > Amino acid metabolism

## Reactions
  5-Carboxy-2-pentenoyl-CoA => (3S)-3-Hydroxyadipyl-CoA. 5-Carboxy-2-pentenoyl-CoA + H2O <=> (3S)-3-Hydroxyadipyl-CoA (R06942, EC 4.2.1.17). Catalysed by enoyl-CoA hydratase: 131322558.
  (3S)-3-Hydroxyadipyl-CoA => 3-Oxoadipyl-CoA. (3S)-3-Hydroxyadipyl-CoA + NAD+ <=> 3-Oxoadipyl-CoA + NADH + H+ (R06941, EC 1.1.1.157). Catalysed by 3-hydroxybutyryl-CoA dehydrogenase: 131331585.
  Phenyllactate <=> Phenylpyruvate. Phenyllactate + NAD+ <=> Phenylpyruvate + NADH + H+ (R01370, EC 1.1.1.237). Catalysed by hydroxyphenylpyruvate reductase: 131309846, 131335507.
  Phenylpyruvate <=> L-Phenylalanine. L-Phenylalanine + 2-Oxoglutarate <=> Phenylpyruvate + L-Glutamate (R00694, EC 2.6.1.1, 2.6.1.5, 2.6.1.9). Catalysed by aspartate aminotransferase, chloroplastic: 131331836; tyrosine aminotransferase: 131323362, 131324882, 131324883, 131329096; histidinol-phosphate aminotransferase: 131301293; aspartate aminotransferase, cytoplasmic: 131315564; aspartate aminotransferase, mitochondrial: 131330056; bifunctional aspartate aminotransferase and glutamate/aspartate-prephenate aminotransferase: 131298190, 131298191, 131324330.
  Phenylpyruvate => 2-Hydroxyphenylacetate. Phenylpyruvate + Oxygen <=> 2-Hydroxyphenylacetate + CO2 (R01372, EC 1.13.11.27). Catalysed by 4-hydroxyphenylpyruvate dioxygenase: 131331971.
  Phenylpyruvate <=> 2-Hydroxy-3-phenylpropenoate (R01378, EC 5.3.2.1). Catalysed by phenylpyruvate tautomerase: 131306804, 131321700.
  2-Phenylacetamide => Phenylacetic acid. 2-Phenylacetamide + H2O <=> Phenylacetic acid + Ammonia (R02540, EC 3.5.1.4). Catalysed by amidase: 131300897, 131301005, 131301090, 131301122, 131301217, 131301287, 131308050, 131325090, 131327326, 131336421.
  L-Phenylalanine => trans-Cinnamate. L-Phenylalanine <=> trans-Cinnamate + Ammonia (R00697, EC 4.3.1.24). Catalysed by phenylalanine ammonia-lyase: 131314929, 131318698, 131324739.
  L-Phenylalanine => Phenethylamine. L-Phenylalanine <=> Phenethylamine + CO2 (R00699, EC 4.1.1.28). Catalysed by aromatic-L-amino-acid/L-tryptophan decarboxylase: 131313253, 131320787.
  Phenethylamine <=> Phenylacetaldehyde. Phenethylamine + Oxygen + H2O <=> Phenylacetaldehyde + Ammonia + Hydrogen peroxide (R02613, EC 1.4.3.21). Catalysed by primary-amine oxidase: 131309915, 131310184, 131310867, 131324202, 131324396, 131324397, 131330153.
  Phenyllactate <=> Phenylpyruvate. Phenyllactate + NADP+ <=> Phenylpyruvate + NADPH + H+ (R01371, EC 1.1.1.237). Catalysed by hydroxyphenylpyruvate reductase: 131309846, 131335507.
